Organism: Sapajus apella. Proteins placed by automatic annotation (unreviewed entries).

Member: biliverdin reductase (EC 1.3.1.24). Genes: BLVRA (A0A6J3F479)
  (4Z,15Z)-bilirubin IXalpha + NAD(+) = biliverdin IXalpha + NADH + H(+) [RHEA:15797]
  (4Z,15Z)-bilirubin IXalpha + NADP(+) = biliverdin IXalpha + NADPH + H(+) [RHEA:15793]

Pathway: protoheme degradation (porphyrin-containing compound metabolism) in Sapajus apella.
